Glycogen biosynthesis in Chryseolinea soli

Class: Glycan biosynthesis. Proteins placed by automatic annotation (unreviewed entries).

Other members. Genes: glgB (D4L85_25985, A0A385SV13)
